Organism: Pseudomonas cavernae. Proteins placed by automatic annotation (unreviewed entries).

Sub-pathway: FMN from riboflavin (ATP route)
Step 1 of 1: riboflavin kinase (EC 2.7.1.26); FAD synthase (EC 2.7.7.2). Genes: D3880_19075 (A0A385Z5B0)
  riboflavin + ATP = FMN + ADP + H(+) [RHEA:14357]
  FMN + ATP + H(+) = FAD + diphosphate [RHEA:17237]

Pathway: FMN biosynthesis (cofactor biosynthesis) in Pseudomonas cavernae.
